Amino sugar and nucleotide sugar metabolism in Vibrio splendidus
Subsystem of Vibrio_splendidus_S52_bc47_testmultiplegenomes (TheMEMOLab/SalmonMicrobialGenomeAtlas_SMGA), a genome-scale metabolic model of Vibrio splendidus. It holds 10 reactions and 12 genes.
The model file names no subsystems; reactions are grouped by the subsystem or pathway that their identifiers have in BiGG, VMH, KEGG or MetaCyc, so a group may be only a fragment of its pathway.

1. chitobiose N acetylglucosaminohydrolase (R_rxn00016), EC 3.2.1.52
   H2O + N,N'-diacetylchitobiose => 2 N-Acetyl-D-glucosamine  (cytosol)
   Genes: Vibrio_splendidus_S52_bc47__testmultiplegenomes.RAST.CDS.4346 or Vibrio_splendidus_S52_bc47__testmultiplegenomes.RAST.CDS.1609 or Vibrio_splendidus_S52_bc47__testmultiplegenomes.RAST.CDS.499 or Vibrio_splendidus_S52_bc47__testmultiplegenomes.RAST.CDS.295

2. ATP N acetyl D glucosamine 6 phosphotransferase (R_rxn00892), EC 2.7.1.59
   ATP + N-Acetyl-D-glucosamine => H+ + ADP + N-Acetyl-D-glucosamine 6-phosphate  (cytosol)
   Genes: Vibrio_splendidus_S52_bc47__testmultiplegenomes.RAST.CDS.2563

3. N Acetyl D glucosamine 6 phosphate amidohydrolase (R_rxn01484), EC 3.5.1.25
   H2O + N-Acetyl-D-glucosamine 6-phosphate <=> Acetate + D-Glucosamine 6-phosphate  (cytosol)
   Genes: Vibrio_splendidus_S52_bc47__testmultiplegenomes.RAST.CDS.1887

4. D glucosamine 6 phosphate aminohydrolase ketol isomerizing (R_rxn00552), EC 3.5.99.6
   H2O + D-Glucosamine 6-phosphate => Ammonium + D-Fructose 6-phosphate  (cytosol)
   Genes: Vibrio_splendidus_S52_bc47__testmultiplegenomes.RAST.CDS.4211

5. D Glucosamine 1 phosphate 1 6 phosphomutase (R_rxn01485), EC 5.4.2.10
   D-Glucosamine 1-phosphate <=> D-Glucosamine 6-phosphate  (cytosol)
   Genes: Vibrio_splendidus_S52_bc47__testmultiplegenomes.RAST.CDS.1635

6. N acetylmuramate 6 phosphate hydro lyase N acetyl D glucosamine 6 phosphate forming (R_rxn08044), EC 4.2.1.126
   H2O + N-acetylmuramate 6-phosphate <=> H+ + D-Lactate + N-Acetyl-D-glucosamine 6-phosphate  (cytosol)
   Genes: Vibrio_splendidus_S52_bc47__testmultiplegenomes.RAST.CDS.501

7. UDP N acetylmuramate NADP plus oxidoreductase (R_rxn02285), EC 1.1.1.158, 1.3.1.98
   NADP+ + UDP-N-acetylmuramate <=> H+ + NADPH + UDP-N-acetyl-3-O-(1-carboxyvinyl)-D-glucosamine  (cytosol)
   Genes: Vibrio_splendidus_S52_bc47__testmultiplegenomes.RAST.CDS.1201

8. Acetyl CoA D glucosamine 1 phosphate N acetyltransferase (R_rxn03638), EC 2.3.1.157
   Acetyl-CoA + D-Glucosamine 1-phosphate => H+ + CoA + N-Acetyl-D-glucosamine 1-phosphate  (cytosol)
   Genes: Vibrio_splendidus_S52_bc47__testmultiplegenomes.RAST.CDS.1073 and Vibrio_splendidus_S52_bc47__testmultiplegenomes.RAST.CDS.1073

9. UTP N acetyl alpha D glucosamine 1 phosphate uridylyltransferase (R_rxn00293), EC 2.7.7.23
   UTP + N-Acetyl-D-glucosamine 1-phosphate => Diphosphate + UDP-N-acetyl-D-glucosamine  (cytosol)
   Genes: Vibrio_splendidus_S52_bc47__testmultiplegenomes.RAST.CDS.1073 and Vibrio_splendidus_S52_bc47__testmultiplegenomes.RAST.CDS.1073

10. Phosphoenolpyruvate UDP N acetyl D glucosamine 1 carboxyvinyl transferase (R_rxn00461), EC 2.5.1.7
   Phosphoenolpyruvate + UDP-N-acetyl-D-glucosamine => Phosphate + UDP-N-acetyl-3-O-(1-carboxyvinyl)-D-glucosamine  (cytosol)
   Genes: Vibrio_splendidus_S52_bc47__testmultiplegenomes.RAST.CDS.1429